Protein lipoylation via endogenous pathway in Akanthomyces lecanii

Class: Protein modification. Proteins placed by automatic annotation (unreviewed entries).

Other members. Genes: LLEC1_02661 (A0A179IEI2)
